Amino acid metabolism > biosynthesis > aspartate family > asparagine > omega-amidase
Brassica oleracea, MapMan bin assignment (PLAZA 5.0)

Identifier: 4.1.2.1.4
Parent bin: Amino acid metabolism > biosynthesis > aspartate family > asparagine

Genes assigned to this bin (2):
- BolC9t59312H
- BolC3t13126H
